# Phenylalanine metabolism - Shewanella glacialimarina
KEGG pathway sgla00360
Organism: Shewanella glacialimarina (Prokaryotes > Bacteria > other Gammaproteobacteria > Shewanella)
Genes are placed on KEGG's reference pathway by orthology. The organism may not use every step.
Only part of this genome's gene assignments is listed here.
Class: Metabolism > Amino acid metabolism

Reactions:
* Phenylpyruvate <=> L-Phenylalanine. L-Phenylalanine + 2-Oxoglutarate <=> Phenylpyruvate + L-Glutamate (R00694, EC 2.6.1.1, 2.6.1.57, 2.6.1.9). Catalysed by aspartate aminotransferase: FJ709_09840; histidinol-phosphate aminotransferase: FJ709_10930; aromatic-amino-acid transaminase: FJ709_09600.
* Phenylpyruvate => 2-Hydroxyphenylacetate. Phenylpyruvate + Oxygen <=> 2-Hydroxyphenylacetate + CO2 (R01372, EC 1.13.11.27). Catalysed by 4-hydroxyphenylpyruvate dioxygenase: hppD (FJ709_09235).
* 2-Phenylacetamide => Phenylacetic acid. 2-Phenylacetamide + H2O <=> Phenylacetic acid + Ammonia (R02540, EC 3.5.1.4). Catalysed by amidase: FJ709_08690.
* L-Phenylalanine => 2-Phenylacetamide. L-Phenylalanine + Oxygen <=> 2-Phenylacetamide + CO2 (R00698, EC 1.11.1.21). Catalysed by catalase-peroxidase: katG (FJ709_03320), katG (FJ709_08320).
* L-Phenylalanine => L-Tyrosine. Tetrahydrobiopterin + L-Phenylalanine + Oxygen <=> Dihydrobiopterin + L-Tyrosine + H2O (R01795, EC 1.14.16.1). Catalysed by phenylalanine-4-hydroxylase: FJ709_07735.
